MapMan bin: not assigned > not annotated (part 8 of 25)
Species: Solanum tuberosum
Database: MapMan bin assignment (Mercator4 v7, UniTato)
Identifier: 35.2
Parent bin: not assigned

Genes assigned to this bin, continued:
PGSC0003DMG400046370, PGSC0003DMG400046372, PGSC0003DMG400046375, PGSC0003DMG400046376, PGSC0003DMG400046380, PGSC0003DMG400046382, PGSC0003DMG400046383, PGSC0003DMG400046384, PGSC0003DMG400046385, PGSC0003DMG400046390, PGSC0003DMG400046392, PGSC0003DMG400046393, PGSC0003DMG400046396, PGSC0003DMG400046397, PGSC0003DMG400046399, PGSC0003DMG400046400, PGSC0003DMG400046403, PGSC0003DMG400046405, PGSC0003DMG400046406, PGSC0003DMG400046412, PGSC0003DMG400046415, PGSC0003DMG400046417, PGSC0003DMG400046419, PGSC0003DMG400046421, PGSC0003DMG400046422,
PGSC0003DMG400046424, PGSC0003DMG400046425, PGSC0003DMG400046428, PGSC0003DMG400046430, PGSC0003DMG400046431, PGSC0003DMG400046432, PGSC0003DMG400046435, PGSC0003DMG400046436, PGSC0003DMG400046437, PGSC0003DMG400046438, PGSC0003DMG400046441, PGSC0003DMG400046442, PGSC0003DMG400046445, PGSC0003DMG400046447, PGSC0003DMG400046449, PGSC0003DMG400046451, PGSC0003DMG400046453, PGSC0003DMG400046454, PGSC0003DMG400046455, PGSC0003DMG400046457, PGSC0003DMG400046458, PGSC0003DMG400046459, PGSC0003DMG400046461, PGSC0003DMG400046462, PGSC0003DMG400046463,
PGSC0003DMG400046465, PGSC0003DMG400046466, PGSC0003DMG400046467, PGSC0003DMG400046468, PGSC0003DMG400046470, PGSC0003DMG400046472, PGSC0003DMG400046477, PGSC0003DMG400046480, PGSC0003DMG400046482, PGSC0003DMG400046484, PGSC0003DMG400046485, PGSC0003DMG400046487, PGSC0003DMG400046489, PGSC0003DMG400046490, PGSC0003DMG400046493, PGSC0003DMG400046496, PGSC0003DMG400046497, PGSC0003DMG400046499, PGSC0003DMG400046500, PGSC0003DMG400046501, PGSC0003DMG400046504, PGSC0003DMG400046510, PGSC0003DMG400046511, PGSC0003DMG400046512, PGSC0003DMG400046513,
PGSC0003DMG400046516, PGSC0003DMG400046519, PGSC0003DMG400046522, PGSC0003DMG400046523, PGSC0003DMG400046527, PGSC0003DMG400046528, PGSC0003DMG400046530, PGSC0003DMG400046532, PGSC0003DMG400046535, PGSC0003DMG400046537, PGSC0003DMG400046540, PGSC0003DMG400046544, PGSC0003DMG400046545, PGSC0003DMG400046549, PGSC0003DMG400046550, PGSC0003DMG400046553, PGSC0003DMG400046555, PGSC0003DMG400046556, PGSC0003DMG400046557, PGSC0003DMG400046560, PGSC0003DMG400046563, PGSC0003DMG400046564, PGSC0003DMG400046565, PGSC0003DMG400046568, PGSC0003DMG400046569,
PGSC0003DMG400046570, PGSC0003DMG400046571, PGSC0003DMG400046572, PGSC0003DMG400046576, PGSC0003DMG400046577, PGSC0003DMG400046581, PGSC0003DMG400046583, PGSC0003DMG400046587, PGSC0003DMG400046590, PGSC0003DMG400046592, PGSC0003DMG400046594, PGSC0003DMG400046596, PGSC0003DMG400046597, PGSC0003DMG400046598, PGSC0003DMG400046599, PGSC0003DMG400046601, PGSC0003DMG400046603, PGSC0003DMG400046604, PGSC0003DMG400046605, PGSC0003DMG400046606, PGSC0003DMG400046607, PGSC0003DMG400046608, PGSC0003DMG400046611, PGSC0003DMG400046612, PGSC0003DMG400046613,
PGSC0003DMG400046614, PGSC0003DMG400046615, PGSC0003DMG400046617, PGSC0003DMG400046618, PGSC0003DMG400046621, PGSC0003DMG400046626, PGSC0003DMG400046628, PGSC0003DMG400046629, PGSC0003DMG400046631, PGSC0003DMG400046632, PGSC0003DMG400046634, PGSC0003DMG400046635, PGSC0003DMG400046636, PGSC0003DMG400046638, PGSC0003DMG400046640, PGSC0003DMG400046643, PGSC0003DMG400046645, PGSC0003DMG400046647, PGSC0003DMG400046648, PGSC0003DMG400046653, PGSC0003DMG400046656, PGSC0003DMG400046658, PGSC0003DMG400046659, PGSC0003DMG400046660, PGSC0003DMG400046661,
PGSC0003DMG400046662, PGSC0003DMG400046664, PGSC0003DMG400046665, PGSC0003DMG400046668, PGSC0003DMG400046669, PGSC0003DMG400046671, PGSC0003DMG400046672, PGSC0003DMG400046675, PGSC0003DMG400046677, PGSC0003DMG400046678, PGSC0003DMG400046679, PGSC0003DMG400046682, PGSC0003DMG400046683, PGSC0003DMG400046684, PGSC0003DMG400046685, PGSC0003DMG400046687, PGSC0003DMG400046689, PGSC0003DMG400046690, PGSC0003DMG400046693, PGSC0003DMG400046694, PGSC0003DMG400046696, PGSC0003DMG400046697, PGSC0003DMG400046698, PGSC0003DMG400046699, PGSC0003DMG400046700,
PGSC0003DMG400046701, PGSC0003DMG400046702, PGSC0003DMG400046705, PGSC0003DMG400046712, PGSC0003DMG400046714, PGSC0003DMG400046715, PGSC0003DMG400046718, PGSC0003DMG400046720, PGSC0003DMG400046721, PGSC0003DMG400046722, PGSC0003DMG400046727, PGSC0003DMG400046730, PGSC0003DMG400046731, PGSC0003DMG400046732, PGSC0003DMG400046734, PGSC0003DMG400046735, PGSC0003DMG400046738, PGSC0003DMG400046739, PGSC0003DMG400046740, PGSC0003DMG400046742, PGSC0003DMG400046748, PGSC0003DMG400046749, PGSC0003DMG400046754, PGSC0003DMG400046755, PGSC0003DMG400046758,
PGSC0003DMG400046760, PGSC0003DMG400046763, PGSC0003DMG400046764, PGSC0003DMG400046767, PGSC0003DMG400046769, PGSC0003DMG400046770, PGSC0003DMG400046773, PGSC0003DMG400046774, PGSC0003DMG400046778, PGSC0003DMG400046780, PGSC0003DMG400046781, PGSC0003DMG400046782, PGSC0003DMG400046783, PGSC0003DMG400046786, PGSC0003DMG400046787, PGSC0003DMG400046789, PGSC0003DMG400046791, PGSC0003DMG400046792, PGSC0003DMG400046793, PGSC0003DMG400046795, PGSC0003DMG400046797, PGSC0003DMG400046799, PGSC0003DMG400046800, PGSC0003DMG400046803, PGSC0003DMG400046807,
PGSC0003DMG400046809, PGSC0003DMG400046811, PGSC0003DMG400046812, PGSC0003DMG400046815, PGSC0003DMG400046817, PGSC0003DMG400046818, PGSC0003DMG400046819, PGSC0003DMG400046820, PGSC0003DMG400046821, PGSC0003DMG400046822, PGSC0003DMG400046823, PGSC0003DMG400046826, PGSC0003DMG400046827, PGSC0003DMG400046832, PGSC0003DMG400046833, PGSC0003DMG400046835, PGSC0003DMG400046836, PGSC0003DMG400046837, PGSC0003DMG400046839, PGSC0003DMG400046843, PGSC0003DMG400046844, PGSC0003DMG400046845, PGSC0003DMG400046846, PGSC0003DMG400046848, PGSC0003DMG400046850,
PGSC0003DMG400046855, PGSC0003DMG400046856, PGSC0003DMG400046858, PGSC0003DMG400046859, PGSC0003DMG400046861, PGSC0003DMG400046862, PGSC0003DMG400046863, PGSC0003DMG400046866, PGSC0003DMG400046871, PGSC0003DMG400046872, PGSC0003DMG400046873, PGSC0003DMG400046874, PGSC0003DMG400046877, PGSC0003DMG400046879, PGSC0003DMG400046881, PGSC0003DMG400046882, PGSC0003DMG400046889, PGSC0003DMG400046890, PGSC0003DMG400046892, PGSC0003DMG400046893, PGSC0003DMG400046894, PGSC0003DMG400046895, PGSC0003DMG400046896, PGSC0003DMG400046898, PGSC0003DMG400046899,
PGSC0003DMG400046902, PGSC0003DMG400046903, PGSC0003DMG400046907, PGSC0003DMG400046910, PGSC0003DMG400046911, PGSC0003DMG400046914, PGSC0003DMG400046915, PGSC0003DMG400046916, PGSC0003DMG400046919, PGSC0003DMG400046920, PGSC0003DMG400046922, PGSC0003DMG400046923, PGSC0003DMG400046924, PGSC0003DMG400046925, PGSC0003DMG400046926, PGSC0003DMG400046927, PGSC0003DMG400046931, PGSC0003DMG400046933, PGSC0003DMG400046934, PGSC0003DMG400046938, PGSC0003DMG400046944, PGSC0003DMG400046946, PGSC0003DMG400046947, PGSC0003DMG400046950, PGSC0003DMG400046951,
PGSC0003DMG400046952, PGSC0003DMG400046953, PGSC0003DMG400046954, PGSC0003DMG400046955, PGSC0003DMG400046956, PGSC0003DMG400046957, PGSC0003DMG400046958, PGSC0003DMG400046960, PGSC0003DMG400046965, PGSC0003DMG400046966, PGSC0003DMG400046967, PGSC0003DMG400046970, PGSC0003DMG400046972, PGSC0003DMG400046973, PGSC0003DMG400046975, PGSC0003DMG400046977, PGSC0003DMG400046979, PGSC0003DMG400046980, PGSC0003DMG400046982, PGSC0003DMG400046983, PGSC0003DMG400046985, PGSC0003DMG400046990, PGSC0003DMG400046992, PGSC0003DMG400046994, PGSC0003DMG400046995,
PGSC0003DMG400046997, PGSC0003DMG400047000, PGSC0003DMG400047002, PGSC0003DMG400047005, PGSC0003DMG400047006, PGSC0003DMG400047009, PGSC0003DMG400047011, PGSC0003DMG400047012, PGSC0003DMG400047013, PGSC0003DMG400047014, PGSC0003DMG400047015, PGSC0003DMG400047020, PGSC0003DMG400047023, PGSC0003DMG400047024, PGSC0003DMG400047028, PGSC0003DMG400047029, PGSC0003DMG400047032, PGSC0003DMG400047034, PGSC0003DMG400047035, PGSC0003DMG400047037, PGSC0003DMG400047038, PGSC0003DMG400047039, PGSC0003DMG400047040, PGSC0003DMG400047041, PGSC0003DMG400047042,
PGSC0003DMG400047043, PGSC0003DMG400047047, PGSC0003DMG400047048, PGSC0003DMG400047050, PGSC0003DMG400047052, PGSC0003DMG400047055, PGSC0003DMG400047056, PGSC0003DMG400047057, PGSC0003DMG400047058, PGSC0003DMG400047063, PGSC0003DMG400047067, PGSC0003DMG400047071, PGSC0003DMG400047072, PGSC0003DMG400047073, PGSC0003DMG400047075, PGSC0003DMG400047076, PGSC0003DMG400047077, PGSC0003DMG400047080, PGSC0003DMG400047081, PGSC0003DMG400047082, PGSC0003DMG400047083, PGSC0003DMG400047085, PGSC0003DMG400047088, PGSC0003DMG400047090, PGSC0003DMG400047091,
PGSC0003DMG400047092, PGSC0003DMG400047093, PGSC0003DMG400047095, PGSC0003DMG400047098, PGSC0003DMG400047100, PGSC0003DMG400047104, PGSC0003DMG400047107, PGSC0003DMG400047111, PGSC0003DMG400047112, PGSC0003DMG400047113, PGSC0003DMG400047114, PGSC0003DMG400047115, PGSC0003DMG400047118, PGSC0003DMG400047119, PGSC0003DMG400047120, PGSC0003DMG400047122, PGSC0003DMG400047123, PGSC0003DMG400047125, PGSC0003DMG400047130, PGSC0003DMG400047132, PGSC0003DMG400047134, PGSC0003DMG400047135, PGSC0003DMG400047136, PGSC0003DMG400047140, PGSC0003DMG400047141,
PGSC0003DMG400047142, PGSC0003DMG400047146, PGSC0003DMG400047147, PGSC0003DMG400047148, PGSC0003DMG400047150, PGSC0003DMG400047152, PGSC0003DMG400047153, PGSC0003DMG400047156, PGSC0003DMG400047157, PGSC0003DMG400047158, PGSC0003DMG400047159, PGSC0003DMG400047161, PGSC0003DMG400047163, PGSC0003DMG400047164, PGSC0003DMG400047168, PGSC0003DMG400047170, PGSC0003DMG400047171, PGSC0003DMG400047172, PGSC0003DMG400047174, PGSC0003DMG400047176, PGSC0003DMG400047177, PGSC0003DMG400047179, PGSC0003DMG400047181, PGSC0003DMG400047182, PGSC0003DMG400047183,
PGSC0003DMG400047184, PGSC0003DMG400047185, PGSC0003DMG400047187, PGSC0003DMG400047188, PGSC0003DMG400047189, PGSC0003DMG400047190, PGSC0003DMG400047191, PGSC0003DMG400047192, PGSC0003DMG400047194, PGSC0003DMG400047195, PGSC0003DMG400047199, PGSC0003DMG400047200, PGSC0003DMG400047205, PGSC0003DMG400047206, PGSC0003DMG400047207, PGSC0003DMG400047209, PGSC0003DMG400047211, PGSC0003DMG400047214, PGSC0003DMG400047217, PGSC0003DMG400047218, PGSC0003DMG400047219, PGSC0003DMG400047220, PGSC0003DMG400047221, PGSC0003DMG400047223, PGSC0003DMG400047224,
PGSC0003DMG400047225, PGSC0003DMG400047226, PGSC0003DMG400047228, PGSC0003DMG400047230, PGSC0003DMG400047232, PGSC0003DMG400047233, PGSC0003DMG400047234, PGSC0003DMG400047235, PGSC0003DMG400047236, PGSC0003DMG400047238, PGSC0003DMG400047239, PGSC0003DMG400047242, PGSC0003DMG400047243, PGSC0003DMG400047244, PGSC0003DMG400047245, PGSC0003DMG400047246, PGSC0003DMG400047250, PGSC0003DMG400047251, PGSC0003DMG400047252, PGSC0003DMG400047253, PGSC0003DMG400047256, PGSC0003DMG400047258, PGSC0003DMG400047264, PGSC0003DMG400047265, PGSC0003DMG400047268,
PGSC0003DMG400047269, PGSC0003DMG400047270, PGSC0003DMG400047271, PGSC0003DMG400047275, PGSC0003DMG400047276, PGSC0003DMG400047277, PGSC0003DMG400047279, PGSC0003DMG400047280, PGSC0003DMG400047281, PGSC0003DMG400047282, PGSC0003DMG400047283, PGSC0003DMG400047284, PGSC0003DMG400047286, PGSC0003DMG400047287, PGSC0003DMG400047288, PGSC0003DMG400047289, PGSC0003DMG400047290, PGSC0003DMG400047291, PGSC0003DMG400047292, PGSC0003DMG400047294, PGSC0003DMG400047295, PGSC0003DMG400047296, PGSC0003DMG400047297, PGSC0003DMG400047299, PGSC0003DMG400047300,
PGSC0003DMG400047302, PGSC0003DMG400047303, PGSC0003DMG400047304, PGSC0003DMG400047305, PGSC0003DMG400047306, PGSC0003DMG400047307, PGSC0003DMG400047308, PGSC0003DMG400047310, PGSC0003DMG400047311, PGSC0003DMG400047312, PGSC0003DMG400047314, PGSC0003DMG400047317, PGSC0003DMG400047320, PGSC0003DMG400047321, PGSC0003DMG400047323, PGSC0003DMG400047325, PGSC0003DMG400047329, PGSC0003DMG400047332, PGSC0003DMG400047333, PGSC0003DMG400047334, PGSC0003DMG400047335, PGSC0003DMG400047337, PGSC0003DMG400047339, PGSC0003DMG400047340, PGSC0003DMG400047342,
PGSC0003DMG400047343, PGSC0003DMG400047345, PGSC0003DMG400047348, PGSC0003DMG400047351, PGSC0003DMG401000346, PGSC0003DMG401000515, PGSC0003DMG401000524, PGSC0003DMG401000528, PGSC0003DMG401000895, PGSC0003DMG401001095, PGSC0003DMG401001159, PGSC0003DMG401001610, PGSC0003DMG401002623, PGSC0003DMG401002635, PGSC0003DMG401002909, PGSC0003DMG401002919, PGSC0003DMG401003005, PGSC0003DMG401003184, PGSC0003DMG401003479, PGSC0003DMG401003567, PGSC0003DMG401003586, PGSC0003DMG401003646, PGSC0003DMG401003983, PGSC0003DMG401004173, PGSC0003DMG401004193,
PGSC0003DMG401004219, PGSC0003DMG401004368, PGSC0003DMG401004423, PGSC0003DMG401004751, PGSC0003DMG401004813, PGSC0003DMG401004850, PGSC0003DMG401004862, PGSC0003DMG401004973, PGSC0003DMG401005133, PGSC0003DMG401005190, PGSC0003DMG401005306, PGSC0003DMG401005430, PGSC0003DMG401005624, PGSC0003DMG401005674, PGSC0003DMG401005714, PGSC0003DMG401005724, PGSC0003DMG401005821, PGSC0003DMG401005842, PGSC0003DMG401006288, PGSC0003DMG401006315, PGSC0003DMG401006332, PGSC0003DMG401006492, PGSC0003DMG401006561, PGSC0003DMG401006579, PGSC0003DMG401006600,
PGSC0003DMG401006611, PGSC0003DMG401006646, PGSC0003DMG401006653, PGSC0003DMG401006673, PGSC0003DMG401006676, PGSC0003DMG401006684, PGSC0003DMG401006809, PGSC0003DMG401007356, PGSC0003DMG401007388, PGSC0003DMG401007414, PGSC0003DMG401007625, PGSC0003DMG401007736, PGSC0003DMG401007871, PGSC0003DMG401007944, PGSC0003DMG401008032, PGSC0003DMG401008399, PGSC0003DMG401008541, PGSC0003DMG401008678, PGSC0003DMG401008792, PGSC0003DMG401008795, PGSC0003DMG401008965, PGSC0003DMG401009189, PGSC0003DMG401009322, PGSC0003DMG401009486, PGSC0003DMG401009490,
PGSC0003DMG401009628, PGSC0003DMG401009742, PGSC0003DMG401009756, PGSC0003DMG401009815, PGSC0003DMG401010281, PGSC0003DMG401010367, PGSC0003DMG401010580, PGSC0003DMG401010654, PGSC0003DMG401010667, PGSC0003DMG401011297, PGSC0003DMG401011364, PGSC0003DMG401011427, PGSC0003DMG401011506, PGSC0003DMG401011656, PGSC0003DMG401012314, PGSC0003DMG401012324, PGSC0003DMG401012435, PGSC0003DMG401012500, PGSC0003DMG401012710, PGSC0003DMG401012723, PGSC0003DMG401012874, PGSC0003DMG401012907, PGSC0003DMG401013020, PGSC0003DMG401013133, PGSC0003DMG401013254,
PGSC0003DMG401013303, PGSC0003DMG401013388, PGSC0003DMG401013687, PGSC0003DMG401013958, PGSC0003DMG401013972, PGSC0003DMG401014313, PGSC0003DMG401014462, PGSC0003DMG401014520, PGSC0003DMG401014659, PGSC0003DMG401014825, PGSC0003DMG401014864, PGSC0003DMG401015259, PGSC0003DMG401015684, PGSC0003DMG401015686, PGSC0003DMG401016199, PGSC0003DMG401016214, PGSC0003DMG401016322, PGSC0003DMG401016414, PGSC0003DMG401016929, PGSC0003DMG401016979, PGSC0003DMG401017205, PGSC0003DMG401017414, PGSC0003DMG401017622, PGSC0003DMG401017902, PGSC0003DMG401017925,
PGSC0003DMG401017938, PGSC0003DMG401017944, PGSC0003DMG401018005, PGSC0003DMG401018318, PGSC0003DMG401018475, PGSC0003DMG401018519, PGSC0003DMG401018758, PGSC0003DMG401018785, PGSC0003DMG401018816, PGSC0003DMG401018953, PGSC0003DMG401019042, PGSC0003DMG401019636, PGSC0003DMG401019668, PGSC0003DMG401019700, PGSC0003DMG401019781, PGSC0003DMG401019860, PGSC0003DMG401020120, PGSC0003DMG401020132, PGSC0003DMG401020250, PGSC0003DMG401020263, PGSC0003DMG401020303, PGSC0003DMG401020366, PGSC0003DMG401020445, PGSC0003DMG401020463, PGSC0003DMG401020581,
PGSC0003DMG401020664, PGSC0003DMG401020789, PGSC0003DMG401020790, PGSC0003DMG401021060, PGSC0003DMG401021084, PGSC0003DMG401021183, PGSC0003DMG401021193, PGSC0003DMG401021876, PGSC0003DMG401021921, PGSC0003DMG401021981, PGSC0003DMG401022238, PGSC0003DMG401022640, PGSC0003DMG401023052, PGSC0003DMG401023369, PGSC0003DMG401023446, PGSC0003DMG401023468, PGSC0003DMG401023481, PGSC0003DMG401023630, PGSC0003DMG401023713, PGSC0003DMG401024038, PGSC0003DMG401024195, PGSC0003DMG401024293, PGSC0003DMG401024654, PGSC0003DMG401024761, PGSC0003DMG401024767,
PGSC0003DMG401024806, PGSC0003DMG401024975, PGSC0003DMG401025438, PGSC0003DMG401025462, PGSC0003DMG401025508, PGSC0003DMG401025754, PGSC0003DMG401025785, PGSC0003DMG401025869, PGSC0003DMG401025920, PGSC0003DMG401025925, PGSC0003DMG401026002, PGSC0003DMG401026045, PGSC0003DMG401026202, PGSC0003DMG401026306, PGSC0003DMG401026486, PGSC0003DMG401026539, PGSC0003DMG401026624, PGSC0003DMG401026894, PGSC0003DMG401027067, PGSC0003DMG401027085, PGSC0003DMG401027172, PGSC0003DMG401027324, PGSC0003DMG401027350, PGSC0003DMG401027371, PGSC0003DMG401027680,
PGSC0003DMG401027917, PGSC0003DMG401028370, PGSC0003DMG401028574, PGSC0003DMG401028685, PGSC0003DMG401028834, PGSC0003DMG401028917, PGSC0003DMG401029166, PGSC0003DMG401029202, PGSC0003DMG401029486, PGSC0003DMG401029595, PGSC0003DMG401029763, PGSC0003DMG401029795, PGSC0003DMG401029805, PGSC0003DMG401029927, PGSC0003DMG401029949, PGSC0003DMG401029995, PGSC0003DMG401030024, PGSC0003DMG401030099, PGSC0003DMG401030227, PGSC0003DMG401030580, PGSC0003DMG401030921, PGSC0003DMG401031070, PGSC0003DMG401031134, PGSC0003DMG401031176, PGSC0003DMG401031202,
PGSC0003DMG401031260, PGSC0003DMG401031390, PGSC0003DMG401031434, PGSC0003DMG401031436, PGSC0003DMG401031533, PGSC0003DMG401031907, PGSC0003DMG401032158, PGSC0003DMG401032165, PGSC0003DMG401032256, PGSC0003DMG401032565, PGSC0003DMG401033036, PGSC0003DMG401033165, PGSC0003DMG401033574, PGSC0003DMG401034099, PGSC0003DMG401034311, PGSC0003DMG402000006, PGSC0003DMG402000007, PGSC0003DMG402000057, PGSC0003DMG402000076, PGSC0003DMG402000083, PGSC0003DMG402000095, PGSC0003DMG402000100, PGSC0003DMG402000105, PGSC0003DMG402000117, PGSC0003DMG402000463,
PGSC0003DMG402000524, PGSC0003DMG402000554, PGSC0003DMG402000617, PGSC0003DMG402000629, PGSC0003DMG402000817, PGSC0003DMG402000943, PGSC0003DMG402001040, PGSC0003DMG402001116, PGSC0003DMG402001384, PGSC0003DMG402001610, PGSC0003DMG402001701, PGSC0003DMG402001710, PGSC0003DMG402001724, PGSC0003DMG402001828, PGSC0003DMG402002119, PGSC0003DMG402002122, PGSC0003DMG402002177, PGSC0003DMG402002283, PGSC0003DMG402002349, PGSC0003DMG402002421, PGSC0003DMG402002511, PGSC0003DMG402002514, PGSC0003DMG402002516, PGSC0003DMG402002532, PGSC0003DMG402002551,
PGSC0003DMG402002654, PGSC0003DMG402002683, PGSC0003DMG402002803, PGSC0003DMG402002858, PGSC0003DMG402002869, PGSC0003DMG402002909, PGSC0003DMG402002919, PGSC0003DMG402003142, PGSC0003DMG402003169, PGSC0003DMG402003184, PGSC0003DMG402003720, PGSC0003DMG402003730, PGSC0003DMG402003830, PGSC0003DMG402003922, PGSC0003DMG402003979, PGSC0003DMG402004019, PGSC0003DMG402004193, PGSC0003DMG402004219, PGSC0003DMG402004331, PGSC0003DMG402004334, PGSC0003DMG402004603, PGSC0003DMG402004637, PGSC0003DMG402004751, PGSC0003DMG402004755, PGSC0003DMG402004862,
PGSC0003DMG402004867, PGSC0003DMG402005139, PGSC0003DMG402005190, PGSC0003DMG402005194, PGSC0003DMG402005387, PGSC0003DMG402005430, PGSC0003DMG402005535, PGSC0003DMG402005575, PGSC0003DMG402005624, PGSC0003DMG402005635, PGSC0003DMG402005707, PGSC0003DMG402005708, PGSC0003DMG402005711, PGSC0003DMG402005842, PGSC0003DMG402005880, PGSC0003DMG402005885, PGSC0003DMG402005927, PGSC0003DMG402006082, PGSC0003DMG402006174, PGSC0003DMG402006212, PGSC0003DMG402006284, PGSC0003DMG402006439, PGSC0003DMG402006445, PGSC0003DMG402006492, PGSC0003DMG402006542,
PGSC0003DMG402006600, PGSC0003DMG402006646, PGSC0003DMG402006676, PGSC0003DMG402006684, PGSC0003DMG402006791, PGSC0003DMG402006809, PGSC0003DMG402006926, PGSC0003DMG402007173, PGSC0003DMG402007736, PGSC0003DMG402007748, PGSC0003DMG402007971, PGSC0003DMG402008054, PGSC0003DMG402008136, PGSC0003DMG402008167, PGSC0003DMG402008288, PGSC0003DMG402008349, PGSC0003DMG402008361, PGSC0003DMG402008474, PGSC0003DMG402008489, PGSC0003DMG402008494, PGSC0003DMG402008541, PGSC0003DMG402008771, PGSC0003DMG402008795, PGSC0003DMG402008799, PGSC0003DMG402008816,
PGSC0003DMG402008875, PGSC0003DMG402009023, PGSC0003DMG402009127, PGSC0003DMG402009259, PGSC0003DMG402009306, PGSC0003DMG402009344, PGSC0003DMG402009389, PGSC0003DMG402009392, PGSC0003DMG402009510, PGSC0003DMG402009595, PGSC0003DMG402009628, PGSC0003DMG402009684, PGSC0003DMG402009709, PGSC0003DMG402009781, PGSC0003DMG402009815, PGSC0003DMG402009870, PGSC0003DMG402010374, PGSC0003DMG402010423, PGSC0003DMG402010693, PGSC0003DMG402010743, PGSC0003DMG402011006, PGSC0003DMG402011174, PGSC0003DMG402011368, PGSC0003DMG402011372, PGSC0003DMG402011536,
PGSC0003DMG402011556, PGSC0003DMG402011647, PGSC0003DMG402011813, PGSC0003DMG402012062, PGSC0003DMG402012173, PGSC0003DMG402012435, PGSC0003DMG402012474, PGSC0003DMG402012482, PGSC0003DMG402012560, PGSC0003DMG402012656, PGSC0003DMG402012679, PGSC0003DMG402012695, PGSC0003DMG402012699, PGSC0003DMG402012750, PGSC0003DMG402012874, PGSC0003DMG402012897, PGSC0003DMG402012907, PGSC0003DMG402013065, PGSC0003DMG402013075, PGSC0003DMG402013133, PGSC0003DMG402013245, PGSC0003DMG402013267, PGSC0003DMG402013284, PGSC0003DMG402013295, PGSC0003DMG402013422,
PGSC0003DMG402013517, PGSC0003DMG402013630, PGSC0003DMG402013738, PGSC0003DMG402014048, PGSC0003DMG402014160, PGSC0003DMG402014350, PGSC0003DMG402014520, PGSC0003DMG402014554, PGSC0003DMG402014659, PGSC0003DMG402014665, PGSC0003DMG402014675, PGSC0003DMG402014790, PGSC0003DMG402014833, PGSC0003DMG402014844, PGSC0003DMG402014852, PGSC0003DMG402014923, PGSC0003DMG402015009, PGSC0003DMG402015175, PGSC0003DMG402015311, PGSC0003DMG402015329, PGSC0003DMG402015471, PGSC0003DMG402015669, PGSC0003DMG402015717, PGSC0003DMG402015877, PGSC0003DMG402016070,
PGSC0003DMG402016141, PGSC0003DMG402016183, PGSC0003DMG402016272, PGSC0003DMG402016336, PGSC0003DMG402016370, PGSC0003DMG402016456, PGSC0003DMG402016557, PGSC0003DMG402016632, PGSC0003DMG402016929, PGSC0003DMG402016958, PGSC0003DMG402017018, PGSC0003DMG402017032, PGSC0003DMG402017043, PGSC0003DMG402017153, PGSC0003DMG402017236, PGSC0003DMG402017656, PGSC0003DMG402017657, PGSC0003DMG402017754, PGSC0003DMG402017804, PGSC0003DMG402017944, PGSC0003DMG402017980, PGSC0003DMG402018040, PGSC0003DMG402018218, PGSC0003DMG402018603, PGSC0003DMG402018633,
PGSC0003DMG402018705, PGSC0003DMG402018748, PGSC0003DMG402018790, PGSC0003DMG402018797, PGSC0003DMG402018895, PGSC0003DMG402018953, PGSC0003DMG402019012, PGSC0003DMG402019042, PGSC0003DMG402019059, PGSC0003DMG402019086, PGSC0003DMG402019226, PGSC0003DMG402019533, PGSC0003DMG402019781, PGSC0003DMG402019811, PGSC0003DMG402019826, PGSC0003DMG402019961, PGSC0003DMG402020044, PGSC0003DMG402020055, PGSC0003DMG402020090, PGSC0003DMG402020104, PGSC0003DMG402020221, PGSC0003DMG402020463, PGSC0003DMG402020581, PGSC0003DMG402020596, PGSC0003DMG402020784,
PGSC0003DMG402020789, PGSC0003DMG402020790, PGSC0003DMG402020874, PGSC0003DMG402020927, PGSC0003DMG402021124, PGSC0003DMG402021138, PGSC0003DMG402021149, PGSC0003DMG402021412, PGSC0003DMG402021419, PGSC0003DMG402021514, PGSC0003DMG402021681, PGSC0003DMG402021841, PGSC0003DMG402021901, PGSC0003DMG402021955, PGSC0003DMG402022041, PGSC0003DMG402022115, PGSC0003DMG402022133, PGSC0003DMG402022142, PGSC0003DMG402022195, PGSC0003DMG402022238, PGSC0003DMG402022351, PGSC0003DMG402022401, PGSC0003DMG402022475, PGSC0003DMG402022539, PGSC0003DMG402022600,
PGSC0003DMG402022613, PGSC0003DMG402022617, PGSC0003DMG402022631, PGSC0003DMG402022694, PGSC0003DMG402022702, PGSC0003DMG402022984, PGSC0003DMG402023104, PGSC0003DMG402023117, PGSC0003DMG402023118, PGSC0003DMG402023562, PGSC0003DMG402023579, PGSC0003DMG402023625, PGSC0003DMG402023626, PGSC0003DMG402023628, PGSC0003DMG402023630, PGSC0003DMG402023672, PGSC0003DMG402023679, PGSC0003DMG402023760, PGSC0003DMG402023772, PGSC0003DMG402023885, PGSC0003DMG402024031, PGSC0003DMG402024183, PGSC0003DMG402024306, PGSC0003DMG402024331, PGSC0003DMG402024463,
PGSC0003DMG402024480, PGSC0003DMG402024510, PGSC0003DMG402024548, PGSC0003DMG402024603, PGSC0003DMG402024620, PGSC0003DMG402024806, PGSC0003DMG402024817, PGSC0003DMG402024846, PGSC0003DMG402024894, PGSC0003DMG402024899, PGSC0003DMG402024975, PGSC0003DMG402025107, PGSC0003DMG402025167, PGSC0003DMG402025397, PGSC0003DMG402025557, PGSC0003DMG402025662, PGSC0003DMG402025696, PGSC0003DMG402025754, PGSC0003DMG402025767, PGSC0003DMG402025788, PGSC0003DMG402025826, PGSC0003DMG402026002, PGSC0003DMG402026039, PGSC0003DMG402026043, PGSC0003DMG402026086,
PGSC0003DMG402026219, PGSC0003DMG402026387, PGSC0003DMG402026412, PGSC0003DMG402026447, PGSC0003DMG402026585, PGSC0003DMG402026661, PGSC0003DMG402026834, PGSC0003DMG402026923, PGSC0003DMG402026977, PGSC0003DMG402027166, PGSC0003DMG402027371, PGSC0003DMG402027557, PGSC0003DMG402027561, PGSC0003DMG402027564, PGSC0003DMG402027691, PGSC0003DMG402027812, PGSC0003DMG402027896, PGSC0003DMG402027913, PGSC0003DMG402027957, PGSC0003DMG402028079, PGSC0003DMG402028122, PGSC0003DMG402028133, PGSC0003DMG402028184, PGSC0003DMG402028328, PGSC0003DMG402028367,
PGSC0003DMG402028427, PGSC0003DMG402028487, PGSC0003DMG402028515, PGSC0003DMG402028577, PGSC0003DMG402028586, PGSC0003DMG402028616, PGSC0003DMG402028727, PGSC0003DMG402028788, PGSC0003DMG402028834, PGSC0003DMG402028974, PGSC0003DMG402029009, PGSC0003DMG402029058, PGSC0003DMG402029142, PGSC0003DMG402029486, PGSC0003DMG402029558, PGSC0003DMG402029567, PGSC0003DMG402029613, PGSC0003DMG402029709, PGSC0003DMG402029823, PGSC0003DMG402029877, PGSC0003DMG402029995, PGSC0003DMG402029997, PGSC0003DMG402030024, PGSC0003DMG402030700, PGSC0003DMG402030716,
PGSC0003DMG402030920, PGSC0003DMG402030999, PGSC0003DMG402031022, PGSC0003DMG402031045, PGSC0003DMG402031260, PGSC0003DMG402031302, PGSC0003DMG402031390, PGSC0003DMG402031803, PGSC0003DMG402032143, PGSC0003DMG402032252, PGSC0003DMG402032495, PGSC0003DMG402032586, PGSC0003DMG402033165, PGSC0003DMG402033568, PGSC0003DMG402033574, PGSC0003DMG402033888, PGSC0003DMG403000428, PGSC0003DMG403000585, PGSC0003DMG403003505, PGSC0003DMG403004173, PGSC0003DMG403004334, PGSC0003DMG403005190, PGSC0003DMG403005658, PGSC0003DMG403005669, PGSC0003DMG403005679,
PGSC0003DMG403006611, PGSC0003DMG403008136, PGSC0003DMG403008856, PGSC0003DMG403009323, PGSC0003DMG403009510, PGSC0003DMG403011138, PGSC0003DMG403013517, PGSC0003DMG403014139, PGSC0003DMG403015682, PGSC0003DMG403016979, PGSC0003DMG403017663, PGSC0003DMG403019388, PGSC0003DMG403020232, PGSC0003DMG403020324, PGSC0003DMG403020329, PGSC0003DMG403020339, PGSC0003DMG403022886, PGSC0003DMG403024894, PGSC0003DMG403024899, PGSC0003DMG403025018, PGSC0003DMG403025662, PGSC0003DMG403025788, PGSC0003DMG403026043, PGSC0003DMG403027324, PGSC0003DMG403028079,
PGSC0003DMG403028512, PGSC0003DMG403028522, PGSC0003DMG403029448, PGSC0003DMG404001341, PGSC0003DMG404005966, PGSC0003DMG404013254, PGSC0003DMG404016981, PGSC0003DMG404029558, PGSC0003DMG404033574, PGSC0003DMG405025785, PGSC0003DMG406000016, PGSC0003DMG406000022, PGSC0003DMG406000024, PGSC0003DMG406000026, PGSC0003DMG406000027, PGSC0003DMG406000030, PGSC0003DMG406000038, PGSC0003DMG406000043, PGSC0003DMG406000050, PGSC0003DMG406000051, PGSC0003DMG406000061, PGSC0003DMG406000064, PGSC0003DMG406000066, PGSC0003DMG406000067, PGSC0003DMG406000068,
PGSC0003DMG406000073, PGSC0003DMG406000082, PGSC0003DMG406000108, PGSC0003DMG406000129, PGSC0003DMG406000157, PGSC0003DMG406000159, PGSC0003DMG406000163, PGSC0003DMG406000166, PGSC0003DMG406000178, PGSC0003DMG406000181, PGSC0003DMG406000182, PGSC0003DMG406000184, PGSC0003DMG406000185, PGSC0003DMG406000195, PGSC0003DMG406000199, PGSC0003DMG406000201, PGSC0003DMG406000207, PGSC0003DMG406000208, PGSC0003DMG406000209, PGSC0003DMG406000213, PGSC0003DMG406000221, PGSC0003DMG406000229, PGSC0003DMG406000230, PGSC0003DMG406000235, PGSC0003DMG406000237,
PGSC0003DMG406000238, PGSC0003DMG406000240, PGSC0003DMG406000246, PGSC0003DMG406000250, PGSC0003DMG406000258, PGSC0003DMG406000263, PGSC0003DMG406000264, PGSC0003DMG406000270, PGSC0003DMG406000272, PGSC0003DMG406000281, PGSC0003DMG406000282, PGSC0003DMG406000287, PGSC0003DMG406000288, PGSC0003DMG406000298, PGSC0003DMG406000299, PGSC0003DMG406000303, PGSC0003DMG406000308, PGSC0003DMG406000309, PGSC0003DMG406000313, PGSC0003DMG406000320, PGSC0003DMG406000324, PGSC0003DMG406000330, PGSC0003DMG406000333, PGSC0003DMG406000339, PGSC0003DMG406000345,
PGSC0003DMG406000351, PGSC0003DMG406000354, PGSC0003DMG406000355, PGSC0003DMG406000363, PGSC0003DMG406000373, PGSC0003DMG406000386, PGSC0003DMG406000389, PGSC0003DMG406000399, rpoA, rps18, rps19, Soltu.DM.01G000040, Soltu.DM.01G000070, Soltu.DM.01G000080, Soltu.DM.01G000120, Soltu.DM.01G000140, Soltu.DM.01G000180, Soltu.DM.01G000190, Soltu.DM.01G000250, Soltu.DM.01G000260, Soltu.DM.01G000300, Soltu.DM.01G000370, Soltu.DM.01G000380, Soltu.DM.01G000390, Soltu.DM.01G000400,
Soltu.DM.01G000410, Soltu.DM.01G000420, Soltu.DM.01G000430, Soltu.DM.01G000440, Soltu.DM.01G000450, Soltu.DM.01G000460, Soltu.DM.01G000470, Soltu.DM.01G000480, Soltu.DM.01G000510, Soltu.DM.01G000520, Soltu.DM.01G000530, Soltu.DM.01G000540, Soltu.DM.01G000550, Soltu.DM.01G000620, Soltu.DM.01G000640, Soltu.DM.01G000680, Soltu.DM.01G000690, Soltu.DM.01G000720, Soltu.DM.01G000730, Soltu.DM.01G000750, Soltu.DM.01G000780, Soltu.DM.01G000790, Soltu.DM.01G000800, Soltu.DM.01G000830, Soltu.DM.01G000840,
Soltu.DM.01G000850, Soltu.DM.01G000860, Soltu.DM.01G000890, Soltu.DM.01G000900, Soltu.DM.01G000920, Soltu.DM.01G000930, Soltu.DM.01G000950, Soltu.DM.01G000960, Soltu.DM.01G000970, Soltu.DM.01G000980, Soltu.DM.01G001000, Soltu.DM.01G001020, Soltu.DM.01G001040, Soltu.DM.01G001060, Soltu.DM.01G001070, Soltu.DM.01G001100, Soltu.DM.01G001110, Soltu.DM.01G001120, Soltu.DM.01G001130, Soltu.DM.01G001140, Soltu.DM.01G001170, Soltu.DM.01G001230, Soltu.DM.01G001240, Soltu.DM.01G001250, Soltu.DM.01G001260,
Soltu.DM.01G001270, Soltu.DM.01G001280, Soltu.DM.01G001290, Soltu.DM.01G001300, Soltu.DM.01G001310, Soltu.DM.01G001320, Soltu.DM.01G001330, Soltu.DM.01G001380, Soltu.DM.01G001390, Soltu.DM.01G001400, Soltu.DM.01G001410, Soltu.DM.01G001420, Soltu.DM.01G001430, Soltu.DM.01G001460, Soltu.DM.01G001480, Soltu.DM.01G001510, Soltu.DM.01G001540, Soltu.DM.01G001570, Soltu.DM.01G001580, Soltu.DM.01G001600, Soltu.DM.01G001610, Soltu.DM.01G001700, Soltu.DM.01G001710, Soltu.DM.01G001720, Soltu.DM.01G001750,
Soltu.DM.01G001780, Soltu.DM.01G001800, Soltu.DM.01G001810, Soltu.DM.01G001890, Soltu.DM.01G001900, Soltu.DM.01G001930, Soltu.DM.01G001940, Soltu.DM.01G001950, Soltu.DM.01G001960, Soltu.DM.01G001970, Soltu.DM.01G001980, Soltu.DM.01G002030, Soltu.DM.01G002040, Soltu.DM.01G002050, Soltu.DM.01G002060, Soltu.DM.01G002070, Soltu.DM.01G002100, Soltu.DM.01G002120, Soltu.DM.01G002160, Soltu.DM.01G002200, Soltu.DM.01G002230, Soltu.DM.01G002240, Soltu.DM.01G002250, Soltu.DM.01G002260, Soltu.DM.01G002280,
Soltu.DM.01G002290, Soltu.DM.01G002300, Soltu.DM.01G002330, Soltu.DM.01G002370, Soltu.DM.01G002380, Soltu.DM.01G002420, Soltu.DM.01G002450, Soltu.DM.01G002460, Soltu.DM.01G002480, Soltu.DM.01G002540, Soltu.DM.01G002560, Soltu.DM.01G002570, Soltu.DM.01G002590, Soltu.DM.01G002600, Soltu.DM.01G002610, Soltu.DM.01G002630, Soltu.DM.01G002640, Soltu.DM.01G002690, Soltu.DM.01G002700, Soltu.DM.01G002730, Soltu.DM.01G002780, Soltu.DM.01G002910, Soltu.DM.01G002940, Soltu.DM.01G002960, Soltu.DM.01G002980
